A KEGG organism pathway
Organism: Spermophilus citellus (European ground squirrel)
Projected from a reference pathway through KEGG orthologs, so not all of it need apply to this organism.
Only part of this genome's gene assignments is listed here.

Reaction sequence 1
Step 1: 1-Phosphatidyl-D-myo-inositol => 1-Phosphatidyl-1D-myo-inositol 4-phosphate. ATP + 1-Phosphatidyl-D-myo-inositol <=> ADP + 1-Phosphatidyl-1D-myo-inositol 4-phosphate (R03361, EC 2.7.1.67). Catalysed by phosphatidylinositol 4-kinase B: PI4KB (308656620).
Step 2: 1-Phosphatidyl-1D-myo-inositol 4-phosphate => 1-Phosphatidyl-D-myo-inositol 4,5-bisphosphate. ATP + 1-Phosphatidyl-1D-myo-inositol 4-phosphate <=> ADP + 1-Phosphatidyl-D-myo-inositol 4,5-bisphosphate (R03469, EC 2.7.1.68). Catalysed by 1-phosphatidylinositol-4-phosphate 5-kinase: PIP5K1B (308637474), PIP5K1C (308644650), PIP5K1A (308656623).
Step 3: 1-Phosphatidyl-D-myo-inositol 4,5-bisphosphate => D-myo-Inositol 1,4,5-trisphosphate. 1-Phosphatidyl-D-myo-inositol 4,5-bisphosphate + H2O <=> D-myo-Inositol 1,4,5-trisphosphate + 1,2-Diacyl-sn-glycerol (R03435, EC 3.1.4.11). Catalysed by phosphatidylinositol phospholipase C, gamma-1: PLCG1 (308646690); phosphatidylinositol phospholipase C, delta: PLCD4 (308630563), PLCD3 (308636359), PLCD1 (308644059); phosphatidylinositol phospholipase C, beta: PLCB3 (308641232), PLCB4 (308647520), PLCB1 (308648000), PLCB2 (308648329); phosphatidylinositol phospholipase C, gamma-2: PLCG2 (308637450); phosphatidylinositol phospholipase C, eta: PLCH1 (308653845).
Step 4: D-myo-Inositol 1,4,5-trisphosphate => 1D-myo-Inositol 1,3,4,5-tetrakisphosphate. ATP + D-myo-Inositol 1,4,5-trisphosphate <=> ADP + 1D-myo-Inositol 1,3,4,5-tetrakisphosphate (R03433, EC 2.7.1.127). Catalysed by 1D-myo-inositol-triphosphate 3-kinase: ITPKC (308637526), ITPKA (308647278), ITPKB (308650729).

Reaction sequence 2
Step 1: 1D-myo-Inositol 1,3,4-trisphosphate => 1D-myo-Inositol 1,3,4,6-tetrakisphosphate. ATP + 1D-myo-Inositol 1,3,4-trisphosphate <=> ADP + 1D-myo-Inositol 1,3,4,6-tetrakisphosphate (R03429, EC 2.7.1.159). Catalysed by inositol-1,3,4-trisphosphate 5/6-kinase / inositol-tetrakisphosphate 1-kinase: ITPK1 (308646457).
Step 2: 1D-myo-Inositol 1,3,4,6-tetrakisphosphate => 1D-myo-Inositol 1,3,4,5,6-pentakisphosphate. ATP + 1D-myo-Inositol 1,3,4,6-tetrakisphosphate <=> ADP + 1D-myo-Inositol 1,3,4,5,6-pentakisphosphate (R03478, EC 2.7.1.140). Catalysed by inositol-polyphosphate multikinase: IPMK (308633807), LOC308647440 (308647440).
Step 3: 1D-myo-Inositol 1,3,4,5,6-pentakisphosphate => Phytic acid. Phytic acid + ADP <=> 1D-myo-Inositol 1,3,4,5,6-pentakisphosphate + ATP (R05202, EC 2.7.1.158). Catalysed by inositol-pentakisphosphate 2-kinase: IPPK (308631973).

Reaction sequence 3 (genes listed for only part of it)
Step 1: 1D-myo-Inositol 1,3,4,5-tetrakisphosphate => 1D-myo-Inositol 1,3,4-trisphosphate. Reaction R03430.
Step 2: 1D-myo-Inositol 1,3,4-trisphosphate => D-myo-Inositol 3,4-bisphosphate. Reaction R03427.
Step 3: D-myo-Inositol 3,4-bisphosphate => 1D-myo-Inositol 3-phosphate. D-myo-Inositol 3,4-bisphosphate + H2O <=> 1D-myo-Inositol 3-phosphate + Orthophosphate (R04372, EC 3.1.3.66). Catalysed by inositol polyphosphate-4-phosphatase: INPP4A (308632102), INPP4B (308654499).
Step 4: 1D-myo-Inositol 3-phosphate => myo-Inositol. 1D-myo-Inositol 3-phosphate + H2O <=> myo-Inositol + Orthophosphate (R01187, EC 3.1.3.25). Catalysed by myo-inositol-1(or 4)-monophosphatase: IMPA2 (308631893), IMPA1 (308633630).

Further reactions
1-Phosphatidyl-D-myo-inositol => Inositol 1-phosphate. 1-Phosphatidyl-D-myo-inositol + H2O <=> Inositol 1-phosphate + 1,2-Diacyl-sn-glycerol (R03332, EC 3.1.4.11). Catalysed by phosphatidylinositol phospholipase C, gamma-1: PLCG1; phosphatidylinositol phospholipase C, delta: PLCD4, PLCD3, PLCD1; phosphatidylinositol phospholipase C, beta: PLCB3, PLCB4, PLCB1, PLCB2; phosphatidylinositol phospholipase C, gamma-2: PLCG2; phosphatidylinositol phospholipase C, eta: PLCH1.
Inositol 1-phosphate => myo-Inositol. Inositol 1-phosphate + H2O <=> myo-Inositol + Orthophosphate (R01185, EC 3.1.3.25). Catalysed by myo-inositol-1(or 4)-monophosphatase: IMPA2, IMPA1.
Glycerone phosphate => D-Glyceraldehyde 3-phosphate. D-Glyceraldehyde 3-phosphate <=> Glycerone phosphate (R01015, EC 5.3.1.1). Catalysed by triosephosphate isomerase (TIM): LOC308655269 (308655269), TPI1 (308657598).
1-Phosphatidyl-D-myo-inositol => 1-Phosphatidyl-1D-myo-inositol 3-phosphate. ATP + 1-Phosphatidyl-D-myo-inositol <=> ADP + 1-Phosphatidyl-1D-myo-inositol 3-phosphate (R03362, EC 2.7.1.137, 2.7.1.154). Catalysed by phosphatidylinositol 3-kinase: PIK3C3 (308631494); phosphatidylinositol-4-phosphate 3-kinase: PIK3C2A (308642192), PIK3C2B (308650740), PIK3C2G (308658477).
1-Phosphatidyl-1D-myo-inositol 3-phosphate => 1-Phosphatidyl-D-myo-inositol. 1-Phosphatidyl-1D-myo-inositol 3-phosphate + H2O <=> 1-Phosphatidyl-D-myo-inositol + Orthophosphate (R03363, EC 3.1.3.67). Catalysed by phosphatidylinositol-3,4,5-trisphosphate 3-phosphatase and dual-specificity protein phosphatase PTEN: PTEN (308633871).
Phosphatidylinositol-3,4,5-trisphosphate => 1-Phosphatidyl-D-myo-inositol 4,5-bisphosphate. Phosphatidylinositol-3,4,5-trisphosphate + H2O <=> 1-Phosphatidyl-D-myo-inositol 4,5-bisphosphate + Orthophosphate (R04513, EC 3.1.3.67). Catalysed by phosphatidylinositol-3,4,5-trisphosphate 3-phosphatase and dual-specificity protein phosphatase PTEN: PTEN.
1-Phosphatidyl-D-myo-inositol 4,5-bisphosphate => 1-Phosphatidyl-1D-myo-inositol 4-phosphate. 1-Phosphatidyl-D-myo-inositol 4,5-bisphosphate + H2O <=> 1-Phosphatidyl-1D-myo-inositol 4-phosphate + Orthophosphate (R04404, EC 3.1.3.36). Catalysed by inositol polyphosphate 5-phosphatase INPP5E: INPP5E (308640917); synaptojanin: SYNJ2 (308649709), SYNJ1 (308654038).
1-Phosphatidyl-1D-myo-inositol 4-phosphate => 1-Phosphatidyl-1D-myo-inositol 3,4-bisphosphate. ATP + 1-Phosphatidyl-1D-myo-inositol 4-phosphate <=> ADP + 1-Phosphatidyl-1D-myo-inositol 3,4-bisphosphate (R05795, EC 2.7.1.154). Catalysed by phosphatidylinositol-4-phosphate 3-kinase: PIK3C2A, PIK3C2B, PIK3C2G.
1-Phosphatidyl-1D-myo-inositol 3,4-bisphosphate => 1-Phosphatidyl-1D-myo-inositol 3-phosphate. 1-Phosphatidyl-1D-myo-inositol 3,4-bisphosphate + H2O <=> 1-Phosphatidyl-1D-myo-inositol 3-phosphate + Orthophosphate (R07299, EC 3.1.3.66). Catalysed by inositol polyphosphate-4-phosphatase: INPP4A, INPP4B.
1-Phosphatidyl-1D-myo-inositol 3,5-bisphosphate => 1-Phosphatidyl-1D-myo-inositol 5-phosphate. 1-Phosphatidyl-1D-myo-inositol 3,5-bisphosphate + H2O <=> 1-Phosphatidyl-1D-myo-inositol 5-phosphate + Orthophosphate (R10928, EC 3.1.3.95). Catalysed by myotubularin-related protein 1/2: MTMR1 (308639345), MTMR2 (308642634); myotubularin-related protein 3/4: MTMR4 (308636119), MTMR3 (308644501); myotubularin-related protein 14: MTMR14 (308638453).
1-Phosphatidyl-1D-myo-inositol 5-phosphate => 1-Phosphatidyl-D-myo-inositol 4,5-bisphosphate. ATP + 1-Phosphatidyl-1D-myo-inositol 5-phosphate <=> ADP + 1-Phosphatidyl-D-myo-inositol 4,5-bisphosphate (R05803, EC 2.7.1.149). Catalysed by 1-phosphatidylinositol-5-phosphate 4-kinase: PIP4K2B (308636137), PIP4K2A (308652551), PIP4K2C (308659010).
1-Phosphatidyl-D-myo-inositol 4,5-bisphosphate => Phosphatidylinositol-3,4,5-trisphosphate. ATP + 1-Phosphatidyl-D-myo-inositol 4,5-bisphosphate <=> ADP + Phosphatidylinositol-3,4,5-trisphosphate (R04545, EC 2.7.1.153). Catalysed by phosphatidylinositol-4,5-bisphosphate 3-kinase catalytic subunit alpha/beta/delta: LOC308633638 (308633638), LOC308633741 (308633741), LOC308633892 (308633892), LOC308634928 (308634928), LOC308640136 (308640136), LOC308640380 (308640380), LOC308640432 (308640432), PIK3CA (308652992), PIK3CB (308653527), PIK3CD (308656496), LOC308658763 (308658763); phosphatidylinositol-4,5-bisphosphate 3-kinase catalytic subunit gamma: PIK3CG (308645172).
Phosphatidylinositol-3,4,5-trisphosphate => 1-Phosphatidyl-1D-myo-inositol 3,4-bisphosphate. Phosphatidylinositol-3,4,5-trisphosphate + H2O <=> 1-Phosphatidyl-1D-myo-inositol 3,4-bisphosphate + Orthophosphate (R09827, EC 3.1.3.36, 3.1.3.86). Catalysed by phosphatidylinositol-3,4,5-trisphosphate 5-phosphatase 2: INPPL1 (308633994); inositol polyphosphate 5-phosphatase INPP5E: INPP5E; synaptojanin: SYNJ2, SYNJ1.
1-Phosphatidyl-1D-myo-inositol 3,5-bisphosphate => 1-Phosphatidyl-1D-myo-inositol 3-phosphate. 1-Phosphatidyl-1D-myo-inositol 3,5-bisphosphate + H2O <=> 1-Phosphatidyl-1D-myo-inositol 3-phosphate + Orthophosphate (R12124, EC 3.1.3.-). Catalysed by phosphatidylinositol 3,5-bisphosphate 5-phosphatase: FIG4 (308649916).
1-Phosphatidyl-1D-myo-inositol 4-phosphate => 1-Phosphatidyl-D-myo-inositol. 1-Phosphatidyl-1D-myo-inositol 4-phosphate + H2O <=> 1-Phosphatidyl-D-myo-inositol + Orthophosphate (R11680, EC 3.1.3.-). Catalysed by phosphatidylinositol 4-phosphatase: SACM1L (308644718); phosphatidylinositol 4-phosphatase: INPP5F (308634273).
myo-Inositol 4-phosphate => myo-Inositol. myo-Inositol 4-phosphate + H2O <=> myo-Inositol + Orthophosphate (R01186, EC 3.1.3.25). Catalysed by myo-inositol-1(or 4)-monophosphatase: IMPA2, IMPA1.
D-myo-Inositol 1,4,5-trisphosphate => 1D-myo-Inositol 1,4,5,6-tetrakisphosphate. ATP + D-myo-Inositol 1,4,5-trisphosphate <=> ADP + 1D-myo-Inositol 1,4,5,6-tetrakisphosphate (R05800, EC 2.7.1.151). Catalysed by inositol-polyphosphate multikinase: IPMK, LOC308647440.
1D-myo-Inositol 1,4,5,6-tetrakisphosphate => 1D-myo-Inositol 1,3,4,5,6-pentakisphosphate. ATP + 1D-myo-Inositol 1,4,5,6-tetrakisphosphate <=> ADP + 1D-myo-Inositol 1,3,4,5,6-pentakisphosphate (R05801, EC 2.7.1.151). Catalysed by inositol-polyphosphate multikinase: IPMK, LOC308647440.
1D-myo-Inositol 1,3,4,5-tetrakisphosphate => D-myo-Inositol 1,4,5-trisphosphate. 1D-myo-Inositol 1,3,4,5-tetrakisphosphate + H2O <=> D-myo-Inositol 1,4,5-trisphosphate + Orthophosphate (R03434, EC 3.1.3.62). Catalysed by multiple inositol-polyphosphate phosphatase / 2,3-bisphosphoglycerate 3-phosphatase: MINPP1 (308633806).
1D-myo-Inositol 1,3,4-trisphosphate => 1D-myo-Inositol 1,3,4,5-tetrakisphosphate. ATP + 1D-myo-Inositol 1,3,4-trisphosphate <=> ADP + 1D-myo-Inositol 1,3,4,5-tetrakisphosphate (R03428, EC 2.7.1.159). Catalysed by inositol-1,3,4-trisphosphate 5/6-kinase / inositol-tetrakisphosphate 1-kinase: ITPK1.
Phytic acid => 1-Diphosinositol pentakisphosphate. ATP + Phytic acid <=> ADP + 1-Diphosinositol pentakisphosphate (R05799, EC 2.7.4.24). Catalysed by inositol-hexakisphosphate/diphosphoinositol-pentakisphosphate 1-kinase: PPIP5K2 (308642309), PPIP5K1 (308647700).
5-PP-InsP5 => 1D-myo-Inositol 1,5-bis(diphosphate) 2,3,4,6-tetrakisphosphate. ATP + 5-PP-InsP5 <=> ADP + 1D-myo-Inositol 1,5-bis(diphosphate) 2,3,4,6-tetrakisphosphate (R08964, EC 2.7.4.24). Catalysed by inositol-hexakisphosphate/diphosphoinositol-pentakisphosphate 1-kinase: PPIP5K2, PPIP5K1.
1D-myo-Inositol 3,4,5,6-tetrakisphosphate <=> 1D-myo-Inositol 1,3,4,5,6-pentakisphosphate. ATP + 1D-myo-Inositol 3,4,5,6-tetrakisphosphate <=> ADP + 1D-myo-Inositol 1,3,4,5,6-pentakisphosphate (R03479, EC 2.7.1.134). Catalysed by inositol-1,3,4-trisphosphate 5/6-kinase / inositol-tetrakisphosphate 1-kinase: ITPK1.
D-Glucose 6-phosphate <=> 1D-myo-Inositol 3-phosphate (R07324, EC 5.5.1.4). Catalysed by myo-inositol-1-phosphate synthase: ISYNA1 (308644157).

The pathway described above: Inositol phosphate metabolism - Spermophilus citellus (European ground squirrel)
KEGG pathway scil00562
Class: Metabolism > Carbohydrate metabolism

Modules complete in this genome
Inositol phosphate metabolism, PI=> PIP2 => Ins(1,4,5)P3 => Ins(1,3,4,5)P4 (M00130)
Inositol phosphate metabolism, Ins(1,3,4)P3 => phytate (M00132)
